Pathway: D-Amino acid metabolism - Stutzerimonas frequens
KEGG pathway psed00470
Organism: Stutzerimonas frequens (Prokaryotes > Bacteria > other Gammaproteobacteria > Stutzerimonas)
Genes are placed on KEGG's reference pathway by orthology. The organism may not use every step.
Only part of this genome's gene assignments is listed here.
Class: Metabolism > Metabolism of other amino acids

[Reactions]
  L-Alanine <=> D-Alanine (R00401, EC 5.1.1.1). Catalysed by alanine racemase: alr (DM292_01005).
  D-Alanine => D-Alanyl-D-alanine. ATP + 2 D-Alanine <=> ADP + Orthophosphate + D-Alanyl-D-alanine (R01150, EC 6.3.2.4). Catalysed by D-alanine-D-alanine ligase: DM292_13845.
  D-Glutamine => D-Glutamate. D-Glutamine + H2O <=> D-Glutamate + Ammonia (R01579, EC 3.5.1.2). Catalysed by glutaminase: DM292_17855.
  D-Glutamate => UDP-N-acetylmuramoyl-L-alanyl-D-glutamate. ATP + UDP-N-acetylmuramoyl-L-alanine + D-Glutamate <=> ADP + Orthophosphate + UDP-N-acetylmuramoyl-L-alanyl-D-glutamate (R02783, EC 6.3.2.9). Catalysed by UDP-N-acetylmuramoylalanine--D-glutamate ligase: DM292_13865.
  L-Glutamate <=> D-Glutamate (R00260, EC 5.1.1.3). Catalysed by glutamate racemase: DM292_02765.
  D-Phenylalanine => Phenylpyruvate. D-Phenylalanine + H2O + Quinone <=> Phenylpyruvate + Ammonia + Hydroquinone (R01374, EC 1.4.5.1). Catalysed by D-amino-acid dehydrogenase: DM292_08320, DM292_16295, DM292_19790.
  LL-2,6-Diaminoheptanedioate <=> meso-2,6-Diaminoheptanedioate (R02735, EC 5.1.1.7). Catalysed by diaminopimelate epimerase: DM292_16155.
  meso-2,6-Diaminoheptanedioate => L-Lysine. meso-2,6-Diaminoheptanedioate <=> L-Lysine + CO2 (R00451, EC 4.1.1.20). Catalysed by diaminopimelate decarboxylase: lysA (DM292_16150), DM292_17285.
